Pathway: Methane metabolism - Chania multitudinisentens
KEGG pathway sfo00680
Organism: Chania multitudinisentens (Prokaryotes > Bacteria > Enterobacteria > Chania)
The steps and any description are KEGG's general ones. This genome's genes are matched to them by orthology.
Class: Metabolism > Energy metabolism

Serine biosynthesis, glycerate-3P => serine (module M00020, complete in this genome)
1) 3-Phospho-D-glycerate => 3-Phosphonooxypyruvate. 3-Phospho-D-glycerate + NAD+ <=> 3-Phosphonooxypyruvate + NADH + H+ (R01513, EC 1.1.1.95). Catalysed by D-3-phosphoglycerate dehydrogenase / 2-oxoglutarate reductase: Z042_06735.
2) 3-Phosphonooxypyruvate => O-Phospho-L-serine. O-Phospho-L-serine + 2-Oxoglutarate <=> 3-Phosphonooxypyruvate + L-Glutamate (R04173, EC 2.6.1.52). Catalysed by phosphoserine aminotransferase: Z042_21835.
3) O-Phospho-L-serine => L-Serine. O-Phospho-L-serine + H2O <=> L-Serine + Orthophosphate (R00582, EC 3.1.3.3). Catalysed by phosphoserine phosphatase: serB (Z042_16960).

Formaldehyde assimilation, xylulose monophosphate pathway (module M00344, partly present)
1) Formaldehyde => Glycerone. Reaction R01440. No gene is listed for this step.
2) Glycerone => Glycerone phosphate. Reaction R01011. No gene is listed for this step.
3) Glycerone phosphate <=> D-Fructose 1,6-bisphosphate. D-Fructose 1,6-bisphosphate <=> Glycerone phosphate + D-Glyceraldehyde 3-phosphate (R01068, EC 4.1.2.13). Catalysed by fructose-bisphosphate aldolase, class II: kbaY (Z042_05665), Z042_06835, Z042_18585.
4) D-Fructose 1,6-bisphosphate => D-Fructose 6-phosphate. D-Fructose 1,6-bisphosphate + H2O <=> D-Fructose 6-phosphate + Orthophosphate (R00762, EC 3.1.3.11). Catalysed by fructose-1,6-bisphosphatase II: Z042_11280; fructose-1,6-bisphosphatase I: Z042_15085.

Further reactions
  Glycine => L-Serine. 5,10-Methylenetetrahydrofolate + Glycine + H2O <=> Tetrahydrofolate + L-Serine (R00945, EC 2.1.2.1). Catalysed by glycine hydroxymethyltransferase: Z042_05110.
  2-Phospho-D-glycerate <=> Phosphoenolpyruvate. 2-Phospho-D-glycerate <=> Phosphoenolpyruvate + H2O (R00658, EC 4.2.1.11). Catalysed by enolase 1/2/3: eno (Z042_17735).
  Phosphoenolpyruvate => Oxaloacetate. Orthophosphate + Oxaloacetate <=> H2O + Phosphoenolpyruvate + CO2 (R00345, EC 4.1.1.31). Catalysed by phosphoenolpyruvate carboxylase: Z042_11185.
  Oxaloacetate => (S)-Malate. (S)-Malate + NAD+ <=> Oxaloacetate + NADH + H+ (R00342, EC 1.1.1.37). Catalysed by malate dehydrogenase: Z042_15105.
  Acetate <=> Acetyl phosphate. ATP + Acetate <=> ADP + Acetyl phosphate (R00315, EC 2.7.2.1). Catalysed by acetate kinase: Z042_03355.
  Acetyl phosphate <=> Acetyl-CoA. Acetyl-CoA + Orthophosphate <=> CoA + Acetyl phosphate (R00230, EC 2.3.1.8). Catalysed by phosphate acetyltransferase: Z042_03360.
  Acetate <=> Acetyl-CoA. ATP + Acetate + CoA <=> AMP + Diphosphate + Acetyl-CoA (R00235, EC 6.2.1.1). Catalysed by acetyl-CoA synthetase: Z042_11060.
  (2R)-3-Sulfolactate => 3-Sulfopyruvate. (2R)-3-Sulfolactate + NAD+ <=> 3-Sulfopyruvate + NADH + H+ (R07136, EC 1.1.1.37). Catalysed by malate dehydrogenase: Z042_15105.
  D-Fructose 6-phosphate => D-Fructose 1,6-bisphosphate. ATP + D-Fructose 6-phosphate <=> ADP + D-Fructose 1,6-bisphosphate (R00756, EC 2.7.1.11). Catalysed by 6-phosphofructokinase 1: Z042_11315.
  L-Serine => 5,10-Methylenetetrahydromethanopterin. L-Serine + 5,6,7,8-Tetrahydromethanopterin <=> 5,10-Methylenetetrahydromethanopterin + Glycine + H2O (R09099, EC 2.1.2.1). Catalysed by glycine hydroxymethyltransferase: Z042_05110.
  2-Phospho-D-glycerate <=> 3-Phospho-D-glycerate (R01518, EC 5.4.2.11, 5.4.2.12). Catalysed by 2,3-bisphosphoglycerate-dependent phosphoglycerate mutase: gpmA (Z042_20045); 2,3-bisphosphoglycerate-independent phosphoglycerate mutase: Z042_11450; 2,3-bisphosphoglycerate-dependent phosphoglycerate mutase: Z042_17015.
  Formate => CO2. Formate + NAD+ <=> H+ + CO2 + NADH (R00519, EC 1.17.1.9). Catalysed by formate dehydrogenase major subunit: Z042_12250, Z042_12255; formate dehydrogenase iron-sulfur subunit: Z042_12260, Z042_24960; formate dehydrogenase subunit gamma: Z042_12265, Z042_24965.
  CO2 => Formate. CO2 + Hydrogen <=> Formate (R12754, EC 1.17.98.5). Catalysed by formate dehydrogenase (hydrogenase) / hydrogen-dependent carbon dioxide reductase: Z042_01265, Z042_06420.
  Pyruvate => Phosphoenolpyruvate. ATP + Pyruvate + H2O <=> AMP + Phosphoenolpyruvate + Orthophosphate (R00199, EC 2.7.9.2). Catalysed by pyruvate, water dikinase: Z042_24200.
  S-(Hydroxymethyl)glutathione => S-Formylglutathione. S-(Hydroxymethyl)glutathione + NAD+ <=> S-Formylglutathione + NADH + H+ (R06983, EC 1.1.1.284). Catalysed by S-(hydroxymethyl)glutathione dehydrogenase / alcohol dehydrogenase: Z042_21015.
  S-Formylglutathione => Formate. S-Formylglutathione + H2O <=> Formate + Glutathione (R00527, EC 3.1.2.12). Catalysed by S-formylglutathione hydrolase: Z042_21010.
  5,6,7,8-Tetrahydromethanopterin + Formaldehyde => 5,10-Methylenetetrahydromethanopterin. 5,6,7,8-Tetrahydromethanopterin + Formaldehyde <=> 5,10-Methylenetetrahydromethanopterin + H2O (R08058, EC 4.2.1.147). Catalysed by 5,6,7,8-tetrahydromethanopterin hydro-lyase: Z042_11985.

Modules complete in this genome
  Serine biosynthesis, glycerate-3P => serine (M00020)
